Coenzyme metabolism > thiamine pyrophosphate biosynthesis > thiazole biosynthesis > biosynthetic protein (Thi4)
Populus trichocarpa, MapMan bin assignment (PLAZA 5.0)

Identifier: 7.2.2.1
Parent bin: Coenzyme metabolism > thiamine pyrophosphate biosynthesis > thiazole biosynthesis

Genes assigned to this bin (3):
- LOC7470933 (thiamine thiazole synthase, chloroplastic)
- LOC7479083 (thiamine thiazole synthase 2, chloroplastic)
- LOC7485534 (thiamine thiazole synthase 2, chloroplastic)
